Organism: Allocatelliglobosispora scoriae. Proteins placed by automatic annotation (unreviewed entries).

Sub-pathway: pyridoxal 5'-phosphate from pyridoxine 5'-phosphate
Step 1 of 1: pyridoxal 5'-phosphate synthase (EC 1.4.3.5). Genes: pdxH (F4553_002122, A0A841BP65), pdxH (F4553_003948, A0A841BTT3)
  pyridoxine 5'-phosphate + O2 = pyridoxal 5'-phosphate + H2O2 [RHEA:15149]
  pyridoxamine 5'-phosphate + O2 + H2O = pyridoxal 5'-phosphate + H2O2 + NH4(+) [RHEA:15817]

Pathway: pyridoxal 5'-phosphate salvage (cofactor metabolism) in Allocatelliglobosispora scoriae.
